Organism: Bordetella genomosp. 2. Proteins placed by automatic annotation (unreviewed entries).

Sub-pathway: dinitrogen from nitrate
Step 4 of 4: nitrous-oxide reductase (EC 1.7.2.4). Genes: nosZ (CAL24_20590, A0A261VGP3)
  N2 + 2 Fe(III)-[cytochrome c] + H2O = nitrous oxide + 2 Fe(II)-[cytochrome c] + 2 H(+) [RHEA:43108]

Pathway: nitrate reduction (denitrification) (nitrogen metabolism) in Bordetella genomosp. 2.
